A KEGG organism pathway
Organism: Molossus molossus (Pallas's mastiff bat) (Eukaryotes > Animals > Mammals > Chiroptera)
Projected from a reference pathway through KEGG orthologs, so not all of it need apply to this organism.

Reactions
  Succinate + Quinone => Fumarate + Hydroquinone. Quinone + Succinate <=> Hydroquinone + Fumarate (R02164, EC 1.3.5.1). Catalysed by succinate dehydrogenase (ubiquinone) flavoprotein subunit: SDHA (118641768); succinate dehydrogenase (ubiquinone) iron-sulfur subunit: SDHB (118626881); succinate dehydrogenase (ubiquinone) cytochrome b560 subunit: SDHC (118637582); succinate dehydrogenase (ubiquinone) membrane anchor subunit: SDHD (118627931).
  Ubiquinone + NADH + H+ => Ubiquinol + NAD+. Ubiquinone + NADH + H+ + 4 H+ <=> Ubiquinol + NAD+ + 4 H+ (R11945, EC 7.1.1.2). Catalysed by NADH dehydrogenase (ubiquinone) Fe-S protein 1: NDUFS1 (118625186); NADH dehydrogenase (ubiquinone) Fe-S protein 2: NDUFS2 (118637356); NADH dehydrogenase (ubiquinone) Fe-S protein 3: NDUFS3 (118627637); NADH dehydrogenase (ubiquinone) Fe-S protein 7: NDUFS7 (118616172); NADH dehydrogenase (ubiquinone) Fe-S protein 8: NDUFS8 (118628795); NADH dehydrogenase (ubiquinone) flavoprotein 1: NDUFV1 (118628491); NADH dehydrogenase (ubiquinone) flavoprotein 2: NDUFV2 (118618922).
  Ubiquinone + Succinate <=> Ubiquinol + Fumarate (R13223, EC 1.3.5.1). Catalysed by succinate dehydrogenase (ubiquinone) flavoprotein subunit: SDHA; succinate dehydrogenase (ubiquinone) iron-sulfur subunit: SDHB.

Other genes on the map
  ATP6V1B2 (118615380): V-type proton ATPase subunit B, brain isoform [K02147]
  118615384: cytochrome c oxidase subunit 7B [K02271]
  118615608: cytochrome b-c1 complex subunit 8 [K00418]
  ATP6V0E1 (118615733): V-type proton ATPase subunit e 1 isoform X1 [K02153]
  ATP5F1D (118615754): ATP synthase subunit delta, mitochondrial [K02134]
  118615755: cytochrome b-c1 complex subunit 10 [K00420]
  NDUFA2 (118615822): NADH dehydrogenase [ubiquinone] 1 alpha subcomplex subunit 2 [K03946]
  NDUFA11 (118615826): NADH dehydrogenase [ubiquinone] 1 alpha subcomplex subunit 11 [K03956]
  NDUFB7 (118615911): NADH dehydrogenase [ubiquinone] 1 beta subcomplex subunit 7 [K03963]
  118615920: cytochrome c-like [K08738]
  118615936: cytochrome c oxidase subunit 7C [K02272]
  NDUFC1 (118616082): NADH dehydrogenase [ubiquinone] 1 subunit C1, mitochondrial [K03967]
  NDUFA13 (118616212): NADH dehydrogenase [ubiquinone] 1 alpha subcomplex subunit 13 [K11353]
  118616232: cytochrome c oxidase subunit 5A [K02264]
  118616339: ATP synthase subunit alpha [K02132]
  ATP5PF (118617089): ATP synthase-coupling factor 6, mitochondrial [K02131]
  ATP6V1A (118617111): V-type proton ATPase catalytic subunit A isoform X1 [K02145; EC 7.1.2.2]
  NDUFB5 (118617206): NADH dehydrogenase [ubiquinone] 1 beta subcomplex subunit 5, mitochondrial isoform X1 [K03961]
  ATP5PO (118617273): ATP synthase subunit O, mitochondrial [K02137]
  118617404: NADH dehydrogenase [ubiquinone] 1 alpha subcomplex subunit 5-like [K03949]
  NDUFB4 (118617418): NADH dehydrogenase [ubiquinone] 1 beta subcomplex subunit 4 [K03960]
  118617707: cytochrome c oxidase copper chaperone [K02260]
  NDUFV3 (118617761): NADH dehydrogenase [ubiquinone] flavoprotein 3, mitochondrial isoform X1 [K03944]
  118617840: cytochrome c oxidase subunit 6C-like [K02268]
  118618164: cytochrome b-c1 complex subunit 7-like [K00417]
  118618411: cytochrome c oxidase subunit 7B2 [K02271]
  118618627: cytochrome c oxidase copper chaperone-like [K02260]
  ATP5F1E (118618728): ATP synthase subunit epsilon, mitochondrial [K02135]
  ATP5F1A (118618785): ATP synthase subunit alpha, mitochondrial [K02132]
  118618818: ATP synthase subunit g [K02140]
  118618823: cytochrome c oxidase subunit 4 isoform 2 [K02263]
  ATP6V0A4 (118619825): V-type proton ATPase 116 kDa subunit a [K02154]
  NDUFA5 (118619959): NADH dehydrogenase [ubiquinone] 1 alpha subcomplex subunit 5 isoform X1 [K03949]
  ATP6V0E2 (118619993): V-type proton ATPase subunit e 2 [K02153]
  ATP6V1F (118619995): V-type proton ATPase subunit F [K02151]
  NDUFB2 (118620023): NADH dehydrogenase [ubiquinone] 1 beta subcomplex subunit 2, mitochondrial [K03958]
  118620175: cytochrome c oxidase subunit NDUFA4-like [K03948]
  118620224: ATP synthase F(0) complex subunit C1 [K02128]
  118620305: ATP synthase-coupling factor 6 [K02131]
  118620352: NADH dehydrogenase [ubiquinone] 1 alpha subcomplex subunit 5-like isoform X1 [K03949]
  COXFA4 (118620432): cytochrome c oxidase subunit NDUFA4 [K03948]
  118620489: cytochrome c [K08738]
  118620770: cytochrome c oxidase subunit 6B1-like [K02267]
  ATP6V1G2 (118620917): V-type proton ATPase subunit G 2 [K02152]
  118621159: cytochrome c oxidase subunit 7A2 [K02270]
  ATP4B (118622394): potassium-transporting ATPase subunit beta [K01543; EC 7.2.2.19]
  118622754: ATP synthase subunit d [K02138]
  118622983: cytochrome c oxidase subunit NDUFA4-like [K03948]
  NDUFA12 (118623430): NADH dehydrogenase [ubiquinone] 1 alpha subcomplex subunit 12 [K11352]
  NDUFA9 (118623664): NADH dehydrogenase [ubiquinone] 1 alpha subcomplex subunit 9, mitochondrial [K03953]
  ATP5MC2 (118623869): ATP synthase F(0) complex subunit C2, mitochondrial isoform X1 [K02128]
  ATP6V1E1 (118624122): V-type proton ATPase subunit E 1 [K02150]
  ATP5F1B (118624196): ATP synthase subunit beta, mitochondrial [K02133; EC 7.1.2.2]
  NDUFA6 (118624219): NADH dehydrogenase [ubiquinone] 1 alpha subcomplex subunit 6 [K03950]
  ATP12A (118624296): potassium-transporting ATPase alpha chain 2 [K01544; EC 7.2.2.19]
  COXFA4L2 (118624392): NADH dehydrogenase [ubiquinone] 1 alpha subcomplex subunit 4-like 2 [K03948]
  118624707: cytochrome c oxidase subunit 8A [K02273]
  118624749: NADH dehydrogenase [ubiquinone] flavoprotein 3 [K03944]
  118625530: NADH dehydrogenase [ubiquinone] 1 alpha subcomplex subunit 11-like [K03956]
  NDUFB3 (118625554): NADH dehydrogenase [ubiquinone] 1 beta subcomplex subunit 3 [K03959]
  NDUFA10 (118625722): NADH dehydrogenase [ubiquinone] 1 alpha subcomplex subunit 10, mitochondrial isoform X1 [K03954]
  ATP5MC3 (118625818): ATP synthase F(0) complex subunit C3, mitochondrial [K02128]
  118626099: cytochrome b-c1 complex subunit 6 [K00416]
  ATP6V0B (118626328): V-type proton ATPase 21 kDa proteolipid subunit isoform X1 [K03661]
  118626491: cytochrome c oxidase subunit 7C [K02272]
  118626547: ATP synthase subunit e [K02129]
  118626752: ATP synthase-coupling factor 6 [K02131]
  118626867: cytochrome c oxidase subunit 5B [K02265]
  118627002: cytochrome c oxidase subunit 7B [K02271]
  NDUFS5 (118627153): NADH dehydrogenase [ubiquinone] iron-sulfur protein 5 [K03938]
  118627159: cytochrome c oxidase subunit 5B [K02265]
  118627168: ATP synthase subunit f [K02130]
  118628022: cytochrome c oxidase subunit 8A [K02273]
  118628115: NADH dehydrogenase [ubiquinone] 1 subunit C2 isoform X1 [K03968]
  TCIRG1 (118628164): V-type proton ATPase 116 kDa subunit a3 [K02154]
  ATP5MG (118628184): ATP synthase subunit g, mitochondrial [K02140]
  118628841: NADH dehydrogenase [ubiquinone] 1 alpha subcomplex subunit 5-like isoform X1 [K03949]
  NDUFA8 (118629630): NADH dehydrogenase [ubiquinone] 1 alpha subcomplex subunit 8 [K03952]
  NDUFB6 (118629707): NADH dehydrogenase [ubiquinone] 1 beta subcomplex subunit 6 [K03962]
  ATP6V1G1 (118629777): V-type proton ATPase subunit G 1 [K02152]
  COX7A2L (118630759): cytochrome c oxidase subunit 7A-related protein [K02270]
  ATP6V1C2 (118630838): V-type proton ATPase subunit C 2 isoform X1 [K02148]
  ATP6V1B1 (118630860): V-type proton ATPase subunit B, kidney isoform [K02147]
  ATP6V1E2 (118631000): V-type proton ATPase subunit E 2 [K02150]
  ATP6V1D (118631102): V-type proton ATPase subunit D [K02149]
  118631186: V-type proton ATPase subunit e 1-like [K02153]
  118631187: cytochrome c oxidase subunit 5B [K02265]
  118631376: ATP synthase subunit d [K02138]
  NDUFB9 (118631404): NADH dehydrogenase [ubiquinone] 1 beta subcomplex subunit 9 [K03965]
  ATP6V1C1 (118631513): V-type proton ATPase subunit C 1 [K02148]
  ATP6V1H (118631521): V-type proton ATPase subunit H isoform X1 [K02144]
  ATP6V0D2 (118631601): V-type proton ATPase subunit d 2 isoform X1 [K02146]
  118631617: cytochrome b-c1 complex subunit 7 [K00417]
  118631656: cytochrome c oxidase subunit 6C [K02268]
  LHPP (118632255): phospholysine phosphohistidine inorganic pyrophosphate phosphatase isoform X1 [K11725; EC 3.6.1.1, 3.1.3.-]
  COX15 (118632422): cytochrome c oxidase assembly protein COX15 homolog [K02259; EC 1.17.99.9]
  PPA1 (118632526): inorganic pyrophosphatase [K01507; EC 3.6.1.1]
  NDUFB8 (118632679): NADH dehydrogenase [ubiquinone] 1 beta subcomplex subunit 8, mitochondrial [K03964]
  118633355: cytochrome b-c1 complex subunit 1 [K00414]
  118633912: cytochrome c oxidase assembly protein COX11 [K02258]
  ATP5MC1 (118634232): ATP synthase F(0) complex subunit C1, mitochondrial [K02128]
  ATP5PD (118634324): ATP synthase subunit d, mitochondrial [K02138]
  ATP6V0A1 (118634591): V-type proton ATPase 116 kDa subunit a1 isoform X1 [K02154]
  118634769: cytochrome c oxidase subunit 6B1-like [K02267]
  118634936: protoheme IX farnesyltransferase [K02257; EC 2.5.1.141]
  118635562: NADH dehydrogenase [ubiquinone] 1 beta subcomplex subunit 1-like [K03957]
  NDUFB11 (118635751): NADH dehydrogenase [ubiquinone] 1 beta subcomplex subunit 11, mitochondrial [K11351]
  118635961: cytochrome c oxidase subunit 7B [K02271]
  118636132: LOW QUALITY PROTEIN: NADH dehydrogenase [ubiquinone] 1 alpha subcomplex subunit 3-like [K03947]
  ATP6AP1 (118636215): V-type proton ATPase subunit S1 isoform X1 [K03662]
  NDUFA1 (118636240): NADH dehydrogenase [ubiquinone] 1 alpha subcomplex subunit 1 [K03945]
  118636589: NADH dehydrogenase [ubiquinone] iron-sulfur protein 5-like [K03938]
  ATP5PB (118637863): ATP synthase F(0) complex subunit B1, mitochondrial [K02127]
  ATP6V0D1 (118638493): V-type proton ATPase subunit d 1 [K02146]
  118638529: cytochrome c-like [K08738]
  ATP4A (118638589): potassium-transporting ATPase alpha chain 1 [K01542; EC 7.2.2.19]
  118638658: cytochrome c oxidase subunit 6B1 [K02267]
  118638661: cytochrome c oxidase subunit 7A1 [K02270]
  118638700: cytochrome b-c1 complex subunit Rieske [K00411; EC 7.1.1.8]
  ATP5F1C (118638769): ATP synthase subunit gamma, mitochondrial isoform X1 [K02136]
  118638808: cytochrome c oxidase subunit 6B2 [K02267]
  118639201: LOW QUALITY PROTEIN: ATP synthase subunit alpha [K02132]
  NDUFB1 (118639258): NADH dehydrogenase [ubiquinone] 1 beta subcomplex subunit 1 [K03957]
  NDUFA3 (118639270): NADH dehydrogenase [ubiquinone] 1 alpha subcomplex subunit 3 [K03947]
  118639463: cytochrome c oxidase subunit 4 isoform 1 [K02263]
  ATP6V0A2 (118639820): V-type proton ATPase 116 kDa subunit a2 isoform X1 [K02154]
  118639942: cytochrome b-c1 complex subunit 9 [K00419]
  118640175: cytochrome c oxidase subunit 7A2 [K02270]
  118640230: cytochrome c oxidase subunit 7B [K02271]
  118640293: cytochrome c oxidase subunit 6A1 [K02266]
  ATP6V1G3 (118640722): V-type proton ATPase subunit G 3 [K02152]
  118641507: cytochrome c oxidase subunit NDUFA4-like [K03948]
  NDUFAB1 (118641728): acyl carrier protein, mitochondrial [K03955]
  ATP5MF (118641761): ATP synthase subunit f, mitochondrial isoform X1 [K02130]
  118642243: cytochrome c oxidase subunit 7C [K02272]
  118642275: cytochrome b-c1 complex subunit 2 [K00415]
  NDUFB10 (118642383): NADH dehydrogenase [ubiquinone] 1 beta subcomplex subunit 10 [K03966]
  NDUFS6 (118642440): NADH dehydrogenase [ubiquinone] iron-sulfur protein 6, mitochondrial [K03939]
  ATP5ME (118642458): ATP synthase subunit e, mitochondrial [K02129]
  PPA2 (118642475): inorganic pyrophosphatase 2, mitochondrial isoform X1 [K01507; EC 3.6.1.1]
  118642653: cytochrome c oxidase subunit 6A2 [K02266]
  ATP6V0C (118642810): V-type proton ATPase 16 kDa proteolipid subunit [K02155]
  NDUFS4 (118642847): NADH dehydrogenase [ubiquinone] iron-sulfur protein 4, mitochondrial [K03937]
  118643333: cytochrome c1 [K00413]
  118643520: ATP synthase subunit d [K02138]
  NDUFA7 (118643615): NADH dehydrogenase [ubiquinone] 1 alpha subcomplex subunit 7 [K03951]
  118643635: ATP synthase subunit d [K02138]
  118643919: ATP synthase subunit f [K02130]

Compounds on the reference map, across all species
H2O; ATP; NAD+; NADH; Oxygen; ADP; Orthophosphate; Diphosphate; Succinate; H+; Fumarate; Triphosphate

The pathway described above: Oxidative phosphorylation - Molossus molossus (Pallas's mastiff bat)
KEGG pathway mmf00190
Class: Metabolism > Energy metabolism

Modules complete in this genome
  NADH dehydrogenase (ubiquinone) Fe-S protein/flavoprotein complex, mitochondria (M00143)
  NADH dehydrogenase (ubiquinone) 1 alpha subcomplex (M00146)
  NADH dehydrogenase (ubiquinone) 1 beta subcomplex (M00147)
  Succinate dehydrogenase (ubiquinone) (M00148)
  V-type ATPase, eukaryotes (M00160)
